Organism: Alloprevotella rava F0323. Proteins placed by automatic annotation (unreviewed entries).

Sub-pathway: CoA from (R)-pantothenate
Step 1 of 5: pantothenate kinase (EC 2.7.1.33). Genes: coaX (HMPREF9332_00493, G5GA92)
  (R)-pantothenate + ATP = (R)-4'-phosphopantothenate + ADP + H(+) [RHEA:16373]
Step 3 of 5: phosphopantothenoylcysteine decarboxylase (EC 4.1.1.36); phosphopantothenate--cysteine ligase (CTP) (EC 6.3.2.5). Genes: coaBC (HMPREF9332_00337, G5G9T6)
  N-[(R)-4-phosphopantothenoyl]-L-cysteine + H(+) = (R)-4'-phosphopantetheine + CO2 [RHEA:16793]
  (R)-4'-phosphopantothenate + L-cysteine + CTP = N-[(R)-4-phosphopantothenoyl]-L-cysteine + CMP + diphosphate + H(+) [RHEA:19397]
Step 4 of 5: pantetheine-phosphate adenylyltransferase (EC 2.7.7.3). Genes: coaD (HMPREF9332_01206, G5GCA5)
  (R)-4'-phosphopantetheine + ATP + H(+) = 3'-dephospho-CoA + diphosphate [RHEA:19801]
Step 5 of 5: dephospho-CoA kinase (EC 2.7.1.24). Genes: coaE (HMPREF9332_00545, G5GAE4)
  3'-dephospho-CoA + ATP = ADP + CoA + H(+) [RHEA:18245]

Pathway: coenzyme A biosynthesis (cofactor biosynthesis) in Alloprevotella rava F0323.
